Fatty acid biosynthesis in Mesobacillus boroniphilus JCM 21738

Class: Lipid metabolism. Proteins placed by automatic annotation (unreviewed entries).

Member: beta-ketoacyl-[acyl-carrier-protein] synthase III (EC 2.3.1.180); branched-chain beta-ketoacyl-[acyl-carrier-protein] synthase (EC 2.3.1.300). Genes: fabH (JCM21738_2575, W4RN45)
  malonyl-[ACP] + acetyl-CoA + H(+) = 3-oxobutanoyl-[ACP] + CO2 + CoA [RHEA:12080]
  2-methylpropanoyl-CoA + malonyl-[ACP] + H(+) = 4-methyl-3-oxopentanoyl-[ACP] + CO2 + CoA [RHEA:42268]
  butanoyl-CoA + malonyl-[ACP] + H(+) = 3-oxohexanoyl-[ACP] + CO2 + CoA [RHEA:42248]
  hexanoyl-CoA + malonyl-[ACP] + H(+) = 3-oxooctanoyl-[ACP] + CO2 + CoA [RHEA:42256]
  3-methylbutanoyl-CoA + malonyl-[ACP] + H(+) = 5-methyl-3-oxohexanoyl-[ACP] + CO2 + CoA [RHEA:42272]
  propanoyl-CoA + malonyl-[ACP] + H(+) = 3-oxopentanoyl-[ACP] + CO2 + CoA [RHEA:42244]
  (2S)-2-methylbutanoyl-CoA + malonyl-[ACP] + H(+) = (4S)-4-methyl-3-oxohexanoyl-[ACP] + CO2 + CoA [RHEA:42276]
  pentanoyl-CoA + malonyl-[ACP] + H(+) = 3-oxoheptanoyl-[ACP] + CO2 + CoA [RHEA:42252]
  heptanoyl-CoA + malonyl-[ACP] + H(+) = 3-oxononanoyl-[ACP] + CO2 + CoA [RHEA:42260]
Member: 3-oxoacyl-[acyl-carrier-protein] reductase (EC 1.1.1.100). Genes: JCM21738_2663 (W4RNV3)
  a (3R)-hydroxyacyl-[ACP] + NADP(+) = a 3-oxoacyl-[ACP] + NADPH + H(+) [RHEA:17397]
Member: beta-ketoacyl-[acyl-carrier-protein] synthase I (EC 2.3.1.41); beta-ketoacyl-[acyl-carrier-protein] synthase II (EC 2.3.1.179). Genes: JCM21738_2574 (W4RMS7)
  a fatty acyl-[ACP] + malonyl-[ACP] + H(+) = a 3-oxoacyl-[ACP] + holo-[ACP] + CO2 [RHEA:22836]
  (9Z)-hexadecenoyl-[ACP] + malonyl-[ACP] + H(+) = 3-oxo-(11Z)-octadecenoyl-[ACP] + holo-[ACP] + CO2 [RHEA:55040]
Other members. Genes: acpP (JCM21738_258, W4RI75), JCM21738_2032 (W4RLP5)
